DUMP biosynthesis in Ramlibacter tataouinensis TTB310

Class: Pyrimidine metabolism. Proteins placed by automatic annotation (unreviewed entries).

Sub-pathway: dUMP from dCTP (dUTP route)
Step 1 of 2: dCTP deaminase (EC 3.5.4.13). Genes: dcd (Rta_32110, F5XXZ7)
  dCTP + H2O + H(+) = dUTP + NH4(+) [RHEA:22680]
Step 2 of 2: dUTP diphosphatase (EC 3.6.1.23). Genes: dut (Rta_25770, F5Y2Y0)
  dUTP + H2O = dUMP + diphosphate + H(+) [RHEA:10248]
